# ZAT7 targets

Organism: Arabidopsis thaliana
Source: PlantRegMap
Method: promoter motif matches that lie in conserved elements or pass the FunTFBS conservation filter

Targets with a functional binding site (FunTFBS) (9):
AT2G07362, AT2G32520, AT4G01760, AT4G23103, AT5G45780, ATMAK3, LIS, mMDH2, PP2-A13

Targets with a motif in a conserved element (76):
AT5G48650, ATMG00730, AT2G42990, AT5G62998, AT4G25225, AT1G78880, AT5G51010, AT3G17580, SECA2, AT4G22240, AT1G67950, AT1G78882, AT3G28925, AT1G21810, RSW3, AT3G24216, AT1G06515, AT3G15280, AT1G56190, AT2G18400, SRG1, SLP1, Pol{lambda}, AT3G15111, DREB2A,
GLA1, SDG38, AT1G20290, AT2G07728, PPa4, AT2G41750, NEK4, ATMG01180, TIC, AT5G57130, AT1G78890, AT5G11340, MIR156h, ERA1, AT4G36130, TIP5;1, AT4G01810, AT2G18410, MIR840, RL3, AT2G26270, AT3G45450, ARL1, AT5G66470, AT4G33355,
AT1G05510, AT5G23700, AT2G07701, AT1G22600, AT5G19090, AT1G16830, AT2G29628, AT1G21651, UFD1, UCH2, TWN2, AT5G13410, AT1G63380, CHX16, E13L3, RTFL15, AT5G41400, AT3G63270, AT5G49690, AT5G16730, EXO70B2, ATMG00470, AT2G07667, AT3G24000, ASPGA1,
XYP2

Transcription factor gene: AT3G46090
Family: C2H2
Product: C2H2 and C2HC zinc fingers superfamily protein
